EMBL GEMs Trichococcus ilyis: Sterol Biosynthesis
Organism: Trichococcus ilyis
6 reactions and 3 genes.
The model file names no subsystems; reactions are grouped by the subsystem or pathway that their identifiers have in BiGG, VMH, KEGG or MetaCyc, so a group may be only a fragment of its pathway.

1. Mevalonate kinase  atp, EC 2.7.1.36
   ATP + R Mevalonate => ADP + H+ + R 5 Phosphomevalonate  (cytosol)
   Genes: WP_068621315.1

2. Phosphomevalonate kinase, EC 2.7.4.2
   ATP + R 5 Phosphomevalonate => ADP + R 5 Diphosphomevalonate  (cytosol)
   Genes: WP_068621319.1

3. Diphosphomevalonate decarboxylase, EC 4.1.1.33
   ATP + R 5 Diphosphomevalonate => ADP + CO2 + Isopentenyl diphosphate + Phosphate  (cytosol)
   Genes: WP_068621317.1

4. Mevalonate kinase  ctp, EC 2.7.1.36
   CTP + R Mevalonate => CDP + H+ + R 5 Phosphomevalonate  (cytosol)
   Genes: WP_068621315.1

5. Mevalonate kinase  gtp, EC 2.7.1.36
   GTP + R Mevalonate => GDP + H+ + R 5 Phosphomevalonate  (cytosol)
   Genes: WP_068621315.1

6. Mevalonate kinase  utp, EC 2.7.1.36
   UTP + R Mevalonate => H+ + UDP + R 5 Phosphomevalonate  (cytosol)
   Genes: WP_068621315.1